Lipoprotein biosynthesis (signal peptide cleavage) in Lysinibacillus macroides

Class: Protein modification. Proteins placed by automatic annotation (unreviewed entries).

Other members. Genes: lspA (ADM90_04500, A0A0M9DKR1)
